Dimethylallyl diphosphate biosynthesis in Moheibacter sediminis

Class: Isoprenoid biosynthesis. Proteins placed by automatic annotation (unreviewed entries).

Other members. Genes: SAMN06296427_104200 (A0A1W2AII8)
